dTDP-sibirosamine biosynthesis in Candidatus Alloclostridium intestinigallinarum
Subsystem of Alloclostridium_intestinigallinarum_corn_gapFilled_adapted (ParkinsonLab/Chicken_microbiome), a genome-scale metabolic model of Candidatus Alloclostridium intestinigallinarum. It holds 3 reactions and 2 genes.

- Glucose-1-phosphate + TTP <=> PPi + dTDPglucose in the cytosol. dTTP:alpha-D-glucose-1-phosphate thymidylyltransferase (EC 2.7.7.24), encoded by k141_1263_2884_3735.
- dTDPglucose => H2O + dTDP-4-oxo-6-deoxy-D-glucose in the cytosol. dTDPglucose 4,6-hydro-lyase (EC 4.2.1.46), encoded by k141_1263_1855_2838.
- dTDP-4-oxo-6-deoxy-D-glucose <=> dTDP-4-oxo-L-rhamnose in the cytosol. dTDP-4-dehydro-6-deoxy-D-glucose 3,5-epimerase (EC 5.1.3.13), no gene assigned.

Genes: k141_1263_2884_3735, k141_1263_1855_2838